# Medtr2g027860 targets

Organism: Medicago truncatula
Source: PlantRegMap
Method: promoter motif matches that lie in conserved elements or pass the FunTFBS conservation filter

Targets with a functional binding site (FunTFBS) (23):
Medtr1g008765 Medtr1g037710 Medtr1g046620 Medtr1g079767 Medtr1g080020 Medtr1g110120 Medtr2g072590 Medtr2g086300 Medtr3g045770 Medtr3g095560 Medtr4g037505 Medtr4g055440 Medtr4g068453 Medtr4g115620 Medtr5g023200 Medtr5g023210 Medtr6g462630 Medtr7g073520 Medtr7g083410 Medtr8g007235 Medtr8g015960 Medtr8g016460 Medtr8g089230

Targets with a motif in a conserved element (48):
Medtr0082s0150, Medtr0542s0020, Medtr1g009600, Medtr1g015700, Medtr1g044130, Medtr2g014870, Medtr2g021540, Medtr2g073050, Medtr2g076670, Medtr2g096210, Medtr2g096940, Medtr3g012030, Medtr3g036800, Medtr3g037080, Medtr3g085890, Medtr3g097480, Medtr3g107393, Medtr4g052880, Medtr4g065007, Medtr4g097510, Medtr5g045250, Medtr5g078040, Medtr5g081150, Medtr6g015495, Medtr6g042210,
Medtr6g074120, Medtr6g086445, Medtr7g057180, Medtr7g059400, Medtr7g076030, Medtr7g082690, Medtr7g083640, Medtr7g083810, Medtr7g103420, Medtr7g451440, Medtr8g015910, Medtr8g020530, Medtr8g040780, Medtr8g046260, Medtr8g059760, Medtr8g059770, Medtr8g064870, Medtr8g079472, Medtr8g089560, Medtr8g093140, Medtr8g099055, Medtr8g099390, Medtr8g469150
